Pathway: Glycerolipid metabolism - Cucumis sativus (cucumber)
KEGG pathway csv00561
Organism: Cucumis sativus (cucumber) (Eukaryotes > Plants > Eudicots > Cucumber family)
The steps and any description are KEGG's general ones. This genome's genes are matched to them by orthology.
Class: Metabolism > Lipid metabolism

[Triacylglycerol biosynthesis (module M00089, complete in this genome)]
(1) sn-Glycerol 3-phosphate => 1-Acyl-sn-glycerol 3-phosphate. sn-Glycerol 3-phosphate + Acyl-CoA <=> 1-Acyl-sn-glycerol 3-phosphate + CoA (R00851, EC 2.3.1.15). Catalysed by glycerol-3-phosphate O-acyltransferase: 101213494; glycerol-3-phosphate O-acyltransferase 3/4: 101211796; glycerol-3-phosphate acyltransferase: 101205124, 101214551, 101214865, 101218362, 101221758.
(2) 1-Acyl-sn-glycerol 3-phosphate => Phosphatidate. Phosphatidate + CoA <=> 1-Acyl-sn-glycerol 3-phosphate + Acyl-CoA (R02241, EC 2.3.1.51). Catalysed by 1-acyl-sn-glycerol-3-phosphate acyltransferase: 101204879, 101205213; lysocardiolipin and lysophospholipid acyltransferase: 101216983, 101220795; lysophospholipid acyltransferase: 101209553; lysophosphatidic acid acyltransferase / lysophosphatidylinositol acyltransferase: 101206198, 101213581; TAG lipase / steryl ester hydrolase / phospholipase A2 / LPA acyltransferase: 101220288.
(3) Phosphatidate => 1,2-Diacyl-sn-glycerol. Phosphatidate + H2O <=> 1,2-Diacyl-sn-glycerol + Orthophosphate (R02239, EC 3.1.3.4). Catalysed by phosphatidate phosphatase LPIN: 101209025, 101210022, 101221733; diacylglycerol diphosphate phosphatase / phosphatidate phosphatase: 101213816, 101215334, 101216053.
(4) 1,2-Diacyl-sn-glycerol => Triacylglycerol. Triacylglycerol + CoA <=> 1,2-Diacyl-sn-glycerol + Acyl-CoA (R02251, EC 2.3.1.20). Catalysed by diacylglycerol O-acyltransferase 1: 101213517; diacylglycerol O-acyltransferase 2, plant: 101206462, 116401646, 116405931; diacylglycerol O-acyltransferase 3, plant: 101205287; diacylglycerol/phytol O-acyltransferase: 101204808, 101218131.

[Acylglycerol degradation (module M00098, complete in this genome)]
(1) Triacylglycerol => 1,2-Diacyl-sn-glycerol. Triacylglycerol + H2O <=> 1,2-Diacyl-sn-glycerol + Fatty acid (R02250, EC 3.1.1.3). Catalysed by TAG lipase / steryl ester hydrolase / phospholipase A2 / LPA acyltransferase: 101220288.
(2) 1,2-Diacyl-sn-glycerol => 1-Acylglycerol. 1,2-Diacyl-sn-glycerol + H2O <=> 1-Acylglycerol + Fatty acid (R02687, EC 3.1.1.3). Catalysed by TAG lipase / steryl ester hydrolase / phospholipase A2 / LPA acyltransferase: 101220288.
(3) 1-Acylglycerol => Glycerol. 1-Acylglycerol + H2O <=> Glycerol + Fatty acid (R01351, EC 3.1.1.23). Catalysed by acylglycerol lipase: 101206306, 101210503.

[Sulfoquinovosyldiacylglycerol (SQDG) biosynthesis, glucose-1P => SQDG (module M01048, complete in this genome)]
(1) D-Glucose 1-phosphate => UDP-glucose. UTP + D-Glucose 1-phosphate <=> Diphosphate + UDP-glucose (R00289, EC 2.7.7.9). Catalysed by UTP---glucose-1-phosphate uridylyltransferase: 101221986.
(2) UDP-glucose => UDP-6-sulfoquinovose. UDP-glucose + Sulfite <=> UDP-6-sulfoquinovose + H2O (R05775, EC 3.13.1.1). Catalysed by UDP-sulfoquinovose synthase: 101208634.
(3) UDP-6-sulfoquinovose + 1,2-Diacyl-sn-glycerol => Sulfoquinovosyldiacylglycerol. UDP-6-sulfoquinovose + 1,2-Diacyl-sn-glycerol <=> Sulfoquinovosyldiacylglycerol + UDP (R06867). Catalysed by sulfoquinovosyltransferase: 101214624.

[Further reactions]
* sn-Glycerol 3-phosphate => Glycerol. sn-Glycerol 3-phosphate + H2O <=> Glycerol + Orthophosphate (R00841, EC 3.1.3.21). Catalysed by (DL)-glycerol-3-phosphatase: 101219736.
* Glycerol => sn-Glycerol 3-phosphate. ATP + Glycerol <=> ADP + sn-Glycerol 3-phosphate (R00847, EC 2.7.1.30). Catalysed by glycerol kinase: 101210335.
* 1,2-Diacyl-sn-glycerol => Phosphatidate. ATP + 1,2-Diacyl-sn-glycerol <=> ADP + Phosphatidate (R02240, EC 2.7.1.107). Catalysed by diacylglycerol kinase (ATP): 101208743, 101210099, 101217776, 101219598, 101221520.
* 1,2-Diacyl-3-beta-D-galactosyl-sn-glycerol => Digalactosyl-diacylglycerol. 1,2-Diacyl-3-beta-D-galactosyl-sn-glycerol + UDP-alpha-D-galactose <=> Digalactosyl-diacylglycerol + UDP (R04469, EC 2.4.1.241). Catalysed by digalactosyldiacylglycerol synthase: 101204668, 101218383.
* Digalactosyl-diacylglycerol => 1,2-Diacyl-3-beta-D-galactosyl-sn-glycerol. Digalactosyl-diacylglycerol + H2O <=> 1,2-Diacyl-3-beta-D-galactosyl-sn-glycerol + D-Galactose (R04470, EC 3.2.1.22). Catalysed by alpha-galactosidase: GAL3 (101210778), 101211924, 101212167.
* 1,2-Diacyl-3-beta-D-galactosyl-sn-glycerol => 1,2-Diacyl-3-O-[beta-D-galactosyl-(1->6)-beta-D-galactosyl]-sn-glycerol. 2 1,2-Diacyl-3-beta-D-galactosyl-sn-glycerol <=> 1,2-Diacyl-3-O-[beta-D-galactosyl-(1->6)-beta-D-galactosyl]-sn-glycerol + 1,2-Diacyl-sn-glycerol (R04472, EC 2.4.1.184). Catalysed by galactolipid galactosyltransferase: 101219670, 116405548.
* 1,2-Diacyl-sn-glycerol => 1,2-Diacyl-3-beta-D-galactosyl-sn-glycerol. UDP-alpha-D-galactose + 1,2-Diacyl-sn-glycerol <=> UDP + 1,2-Diacyl-3-beta-D-galactosyl-sn-glycerol (R02691, EC 2.4.1.46). Catalysed by 1,2-diacylglycerol 3-beta-galactosyltransferase: 101209030, 101215352.
* 1,2-Diacyl-sn-glycerol => Triacylglycerol. Phospholipid + 1,2-Diacyl-sn-glycerol <=> Lysophospholipid + Triacylglycerol (R05333, EC 2.3.1.158). Catalysed by phospholipid:diacylglycerol acyltransferase: 101215610, 101222563.
* D-Glyceraldehyde <=> D-Glycerate. D-Glyceraldehyde + NAD+ + H2O <=> D-Glycerate + NADH + H+ (R01752, EC 1.2.1.3). Catalysed by aldehyde dehydrogenase (NAD+): 101202756, 101205263, 101209430, 101209796, 101219329, 101219569, 101221321; aldehyde dehydrogenase family 7 member A1: 101205436.
* D-Glycerate => 3-Phospho-D-glycerate. ATP + D-Glycerate <=> ADP + 3-Phospho-D-glycerate (R01514, EC 2.7.1.31). Catalysed by D-glycerate 3-kinase: 101222060.
* Glycerol <=> D-Glyceraldehyde. Glycerol + NADP+ <=> D-Glyceraldehyde + NADPH + H+ (R01041, EC 1.1.1.2). Catalysed by alcohol dehydrogenase (NADP+): 101203731, 101204929, 101209692, 101209936, 101210186, 101210436, 105434862.

[Compounds on the reference map, across all species]
UDP-glucose; Acyl-CoA; sn-Glycerol 3-phosphate; D-Glucose 1-phosphate; Glycerone phosphate; Glycerol; Fatty acid; Acyl-[acyl-carrier protein]; Glycerone; 3-Phospho-D-glycerate; D-Glycerate; Phosphatidate; Triacylglycerol; D-Glyceraldehyde; 2-Phospho-D-glycerate; 1,2-Diacyl-sn-glycerol; 1-Acyl-sn-glycerol 3-phosphate; 3-Hydroxypropanal; 1-Acylglycerol; Acyl phosphate; Propane-1,3-diol; 1,2-Diacyl-3-beta-D-galactosyl-sn-glycerol; 3-D-Glucosyl-1,2-diacylglycerol; 2-Acyl-3-O-(beta-D-galactosyl)-sn-glycerol; 1,2-Diacyl-3-[3-(alpha-D-N-acetylneuraminyl)-beta-D-galactosyl]-sn-glycerol; 3-beta-D-Galactosyl-sn-glycerol; Digalactosyl-diacylglycerol; Acyl1-monogalactosyl-diacylglycerol; Diglucosyldiacylglycerol; Glycerophosphoglycoglycerolipid; Lipoteichoic acid; 1,2-Diacyl-3-alpha-D-glucosyl-sn-glycerol; alpha-Kojibiosyldiacylglycerol; UDP-6-sulfoquinovose; Sulfoquinovosyldiacylglycerol; Glycerophosphoglycoglycerolipid; Lipoteichoic acid; 1,2-Diacyl-3-O-[beta-D-galactosyl-(1->6)-beta-D-galactosyl]-sn-glycerol

[Modules complete in this genome]
* Acylglycerol degradation (M00098)
* Triacylglycerol biosynthesis (M00089)
* Sulfoquinovosyldiacylglycerol (SQDG) biosynthesis, glucose-1P => SQDG (M01048)

[Related pathways]
* Glycolysis / Gluconeogenesis; Fatty acid degradation; Glycerophospholipid metabolism
